Organism: Reinekea forsetii. Proteins placed by automatic annotation (unreviewed entries).

Sub-pathway: pyridoxal 5'-phosphate from pyridoxine 5'-phosphate
Step 1 of 1: pyridoxal 5'-phosphate synthase (EC 1.4.3.5). Genes: pdxH (REIFOR_03298, A0A2K8KXZ9)
  pyridoxine 5'-phosphate + O2 = pyridoxal 5'-phosphate + H2O2 [RHEA:15149]
  pyridoxamine 5'-phosphate + O2 + H2O = pyridoxal 5'-phosphate + H2O2 + NH4(+) [RHEA:15817]

Pathway: pyridoxal 5'-phosphate salvage (cofactor metabolism) in Reinekea forsetii.
